Proline degradation in Thermodesulfomicrobium WS

Genome GCF_027925145.1 (Thermodesulfobacteriota); 2 of 2 orthologous groups present.

- AdhE, Succinate-semialdehyde dehydrogenase (COG1012; EC 1.2.1.16): QMF81_RS02545 (WP_281751731.1, 1000 aa)
- PutA, Proline dehydrogenase (COG0506; EC 1.5.5.2): QMF81_RS02545 (WP_281751731.1, 1000 aa)
